Ligand: IL22
Organism: Equus caballus

Receptors in cell-cell communication lists:
- IL10RB: listed by ConnectomeDB2025; inferred from the human pair; PMID 10875937
- IL22RA1: listed by ConnectomeDB2025; inferred from the human pair; PMID 11035029
- IL22RA2: listed by ConnectomeDB2025; inferred from the human pair; PMID 11481447